ZKSCAN8: predicted functional interactions
Reactome functional interaction network. Organism: Homo sapiens.

- ZKSCAN8 has a predicted functional interaction (classifier score) with ABT1 (0.91), ADNP (0.92), CHD3 (0.91), CIC (0.91), GLI4 (0.96), HOXA6 (0.90), KLF3 (0.92), OVOL3 (0.89), PEG3 (0.89), PGBD1 (0.89), SCRT1 (0.89), TCEA2 (0.93), THAP11 (0.91), ZBTB11 (0.90), ZBTB21 (0.89), ZBTB38 (0.92), ZBTB41 (0.88), ZBTB48 (0.89), ZFP2 (0.89), ZFP3 (0.89), ZFP37 (0.89), ZFP41 (0.89), ZFP57 (0.89), ZFP69 (0.89), ZFP69B (0.88), ZFP82 (0.88), ZFY (0.89), ZIM3 (0.89), ZKSCAN1 (0.97), ZKSCAN3 (0.93), ZKSCAN4 (0.97), ZNF100 (0.88), ZNF112 (0.89), ZNF117 (0.89), ZNF12 (0.90), ZNF121 (0.96), ZNF141 (0.90), ZNF160 (0.93), ZNF165 (0.98), ZNF169 (0.96), ZNF17 (0.88), ZNF174 (0.94), ZNF18 (0.91), ZNF184 (0.89), ZNF19 (0.89), ZNF197 (0.89), ZNF2 (0.88), ZNF202 (0.89), ZNF211 (0.90), ZNF213 (0.97), ZNF215 (0.97), ZNF232 (0.97), ZNF239 (0.89), ZNF24 (0.97), ZNF248 (0.89), ZNF25 (0.89), ZNF250 (0.89), ZNF251 (0.89), ZNF263 (0.97), ZNF275 (0.88), ZNF284 (0.89), ZNF287 (0.89), ZNF316 (0.89), ZNF320 (0.98), ZNF322 (0.92), ZNF324B (0.96), ZNF33A (0.89), ZNF35 (0.89), ZNF354C (0.89), ZNF358 (0.89), ZNF37A (0.92), ZNF382 (0.88), ZNF383 (0.90), ZNF391 (0.89), ZNF394 (0.89), ZNF396 (0.97), ZNF397 (0.98), ZNF430 (0.88), ZNF436 (0.92), ZNF444 (0.97), ZNF445 (0.96), ZNF446 (0.97), ZNF449 (0.91), ZNF467 (0.96), ZNF479 (0.89), ZNF483 (0.97), ZNF486 (0.91), ZNF490 (0.89), ZNF491 (0.89), ZNF492 (0.89), ZNF496 (0.94), ZNF497 (0.89), ZNF500 (0.97), ZNF501 (0.89), ZNF506 (0.89), ZNF510 (0.89), ZNF516 (0.89), ZNF519 (0.90), ZNF529 (0.90), ZNF534 (0.89), ZNF554 (0.91), ZNF556 (0.89), ZNF557 (0.89), ZNF558 (0.88), ZNF560 (0.89), ZNF562 (0.89), ZNF566 (0.89), ZNF567 (0.88), ZNF575 (0.89), ZNF582 (0.89), ZNF584 (0.89), ZNF587 (0.93), ZNF594 (0.89), ZNF596 (0.89), ZNF597 (0.89), ZNF613 (0.89), ZNF614 (0.89), ZNF615 (0.90), ZNF619 (0.89), ZNF620 (0.89), ZNF621 (0.89), ZNF626 (0.89), ZNF628 (0.89), ZNF629 (0.96), ZNF644 (0.88), ZNF648 (0.89), ZNF660 (0.89), ZNF668 (0.96), ZNF669 (0.89), ZNF672 (0.89), ZNF674 (0.88), ZNF676 (0.89), ZNF680 (0.89), ZNF682 (0.89), ZNF684 (0.89), ZNF692 (0.89), ZNF697 (0.89), ZNF70 (0.89), ZNF705A (0.89), ZNF705G (0.89), ZNF708 (0.96), ZNF713 (0.89), ZNF714 (0.89), ZNF716 (0.89), ZNF718 (0.89), ZNF724 (0.91), ZNF730 (0.89), ZNF732 (0.89), ZNF736 (0.90), ZNF749 (0.89).
- ZKSCAN8 has a predicted functional interaction (classifier score) with ZNF75A (0.89), ZNF75D (0.90), ZNF764 (0.89), ZNF77 (0.89), ZNF787 (0.89), ZNF80 (0.89), ZNF829 (0.88), ZNF83 (0.91), ZNF835 (0.89), ZNF875 (0.89), ZNF883 (0.89), ZNF891 (0.89), ZNF90 (0.89), ZNF91 (0.97), ZNF92 (0.97), ZNF98 (0.89), ZSCAN12 (0.89), ZSCAN16 (0.95), ZSCAN18 (0.96), ZSCAN2 (0.89), ZSCAN20 (0.97), ZSCAN21 (0.94), ZSCAN22 (0.89), ZSCAN23 (0.96), ZSCAN25 (0.97), ZSCAN26 (0.97), ZSCAN29 (0.89), ZSCAN30 (0.89), ZSCAN31 (0.91), ZSCAN32 (0.96), ZSCAN4 (0.91), ZSCAN5A (0.89), ZSCAN5B (0.89), ZSCAN9 (0.97).